Organism: Streptomyces indicus. Proteins placed by automatic annotation (unreviewed entries).

Sub-pathway: CO(2) and formate from oxalate
Step 1 of 2: formyl-CoA transferase (EC 2.8.3.16). Genes: frc (SAMN05421806_101777, A0A1G8UCU6)
  formyl-CoA + oxalate = oxalyl-CoA + formate [RHEA:16545]

Pathway: oxalate degradation (metabolic intermediate degradation) in Streptomyces indicus.
